A KEGG organism pathway
Organism: Vitreoscilla filiformis (Prokaryotes > Bacteria > Betaproteobacteria > Vitreoscilla)
Genes are placed on KEGG's reference pathway by orthology. The organism may not use every step.

Interactions and regulation (reference wiring, genes placed by orthology):
* beta-Lactam antibiotics inhibits VITFI_CDS0291 [mrcA]/VITFI_CDS0906 [mrcA], VITFI_CDS0754 [mrdA], VITFI_CDS0517 [ftsI] and the complex of VITFI_CDS0383 [acrB] group (VITFI_CDS0383 [acrB], VITFI_CDS0499 [acrB], VITFI_CDS0846 [acrB], VITFI_CDS2918 [acrB], VITFI_CDS3453 [acrB]) + VITFI_CDS0382 [acrA] group (VITFI_CDS0382 [acrA], VITFI_CDS0500 [acrA], VITFI_CDS0847 [acrA], VITFI_CDS2917 [acrA], VITFI_CDS3452 [acrA]) + VITFI_CDS2921 [tolC]/VITFI_CDS3454 [oprM].
* beta-Lactam antibiotics indirectly activates VITFI_CDS0767 [ampG].
* VITFI_CDS0767 [ampG] indirectly activates VITFI_CDS0463 [nagZ].

Genes:
* VITFI_CDS0767: beta-lactamase [K08218]
* VITFI_CDS0463: Beta-N-acetylhexosaminidase beta-hexosaminidase [K01207; EC 3.2.1.52]
* VITFI_CDS0382: RND transporter [K03585]
* VITFI_CDS0500: MexX family efflux pump subunit [K03585]
* VITFI_CDS0847: RND transporter [K03585]
* VITFI_CDS2917: secretion protein HlyD [K03585]
* VITFI_CDS3452: MexX family efflux pump subunit [K03585]
* VITFI_CDS0383: acriflavin resistance protein [K18138]
* VITFI_CDS0499: RND efflux system, inner membrane transporter CmeB [K18138]
* VITFI_CDS0846: multidrug transporter AcrB [K18138]
* VITFI_CDS2918: nodulation protein NolG [K18138]
* VITFI_CDS3453: multidrug efflux RND transporter permease subunit [K18138]
* VITFI_CDS3454: multidrug transporter [K18139]
* VITFI_CDS2921: channel protein TolC [K12340]
* VITFI_CDS0291: penicillin-binding protein [K05366; EC 2.4.99.28, 3.4.16.4]
* VITFI_CDS0906: Peptidoglycan glycosyltransferase penicillin-binding protein 1A [K05366; EC 2.4.99.28, 3.4.16.4]
* VITFI_CDS0754: penicillin-binding protein [K05515; EC 3.4.16.4]
* VITFI_CDS0517: cell division protein [K03587; EC 3.4.16.4]

This pathway is beta-Lactam resistance - Vitreoscilla filiformis.
KEGG pathway vff01501
Class: Human Diseases > Drug resistance: antimicrobial
